Coenzyme A biosynthesis in Tepidimicrobium xylanilyticum

Class: Cofactor biosynthesis. Proteins placed by automatic annotation (unreviewed entries).

Sub-pathway: CoA from (R)-pantothenate
Step 1 of 5: pantothenate kinase (EC 2.7.1.33). Genes: coaX (SAMN05660923_01530, A0A1H2XVC6)
  (R)-pantothenate + ATP = (R)-4'-phosphopantothenate + ADP + H(+) [RHEA:16373]
Step 3 of 5: phosphopantothenoylcysteine decarboxylase (EC 4.1.1.36); phosphopantothenate--cysteine ligase (CTP) (EC 6.3.2.5). Genes: coaBC (SAMN05660923_01700, A0A1H2YS20)
  N-[(R)-4-phosphopantothenoyl]-L-cysteine + H(+) = (R)-4'-phosphopantetheine + CO2 [RHEA:16793]
  (R)-4'-phosphopantothenate + L-cysteine + CTP = N-[(R)-4-phosphopantothenoyl]-L-cysteine + CMP + diphosphate + H(+) [RHEA:19397]
Step 4 of 5: pantetheine-phosphate adenylyltransferase (EC 2.7.7.3). Genes: coaD (SAMN05660923_01681, A0A1H2YPA1)
  (R)-4'-phosphopantetheine + ATP + H(+) = 3'-dephospho-CoA + diphosphate [RHEA:19801]
Step 5 of 5: dephospho-CoA kinase (EC 2.7.1.24). Genes: coaE (SAMN05660923_02341, A0A1H3BW99)
  3'-dephospho-CoA + ATP = ADP + CoA + H(+) [RHEA:18245]
